Organism: Raineyella antarctica. Proteins placed by automatic annotation (unreviewed entries).

Sub-pathway: heme O from protoheme
Step 1 of 1: heme o synthase (EC 2.5.1.141). Genes: ctaB (GA0111570_101478, A0A1G6GDW1)
  heme b + (2E,6E)-farnesyl diphosphate + H2O = Fe(II)-heme o + diphosphate [RHEA:28070]

Pathway: heme O biosynthesis (porphyrin-containing compound metabolism) in Raineyella antarctica.
